MapMan bin: Photosynthesis > photophosphorylation > photosystem II > PS-II complex > oxygen-evolving center (OEC) extrinsic proteins > Rhodophyta-specific components > component PsbQ*
Species: Chondrus crispus
Database: MapMan bin assignment (Mercator4 X4, Ensembl Plants 39)
Identifier: 1.1.1.2.2.3.3
Parent bin: Photosynthesis > photophosphorylation > photosystem II > PS-II complex > oxygen-evolving center (OEC) extrinsic proteins > Rhodophyta-specific components

Genes assigned to this bin (1):
- CHC_T00001103001 (hypothetical protein)
